TGF-beta signaling pathway - Leptopilina heterotoma
KEGG pathway lht04350
Organism: Leptopilina heterotoma (Eukaryotes > Animals > Insects > Hymenoptera)
Projected from a reference pathway through KEGG orthologs, so not all of it need apply to this organism.
Only part of this genome's gene assignments is listed here.
Class: Environmental Information Processing > Signal transduction

The transforming growth factor-beta (TGF-beta) family members, which include TGF-betas, activins and bone morphogenetic proteins (BMPs), are structurally related secreted cytokines found in species ranging from worms and insects to mammals. A wide spectrum of cellular functions such as proliferation, apoptosis, differentiation and migration are regulated by TGF-beta family members. TGF-beta family member binds to the Type II receptor and recruits Type I, whereby Type II receptor phosphorylates and activates Type I. The Type I receptor, in turn, phosphorylates receptor-activated Smads ( R-Smads: Smad1, Smad2, Smad3, Smad5, and Smad8). Once phosphorylated, R-Smads associate with the co-mediator Smad, Smad4, and the heteromeric complex then translocates into the nucleus. In the nucleus, Smad complexes activate specific genes through cooperative interactions with other DNA-binding and coactivator (or co-repressor) proteins.

## Interactions and regulation (reference wiring, genes placed by orthology)
* 122511199 [BMP2] activates tkv/sax.
* tkv/sax activates Mad by phosphorylation.
* tkv/sax binds wit and fra.
* sog inhibits gbb/122511199 [BMP2].
* gbb/122511199 [BMP2] activates wit.
* Mad activates Med.
* rl inhibits Mad and Smox.
* Smox activates Med.
* l(2)k09913 inhibits Mad.
* babo activates Smox by phosphorylation.
* Dad inhibits Smox and Mad.
* Dad binds Smurf.
* Smurf inhibits babo.
* The complex of Med + Smox activates the complex of Dp + 122512410 [E2F4_5] + 122507410 [RBL1].
* The complex of SkpA + Cul1/122510310 [CUL1] + Roc1a inhibits Smox.
* 122497759 [SKI] binds the complex of HDAC1/122502258 [HDAC1_2] + Sin3A.
* The complex of 122497759 [SKI] + HDAC1/122502258 [HDAC1_2] + Sin3A inhibits Med.
* 122499212 [TGIF1] inhibits Smox.
* sax activates Smox by phosphorylation.
* Rho1 activates 122501675 [ROCK1].
* mts/Pp2A-29B activates 122512578 [RPS6KB]/122512646 [RPS6KB] by dephosphorylation.

## Genes
* SkpA (122508466): S-phase kinase-associated protein 1 [K03094]
* 122510310: cullin-1-like [K03347]
* Cul1 (122512533): cullin-1 [K03347]
* Pp2A-29B (122498601): serine/threonine-protein phosphatase 2A regulatory subunit A [K03456]
* Roc1a (122505034): RING-box protein 1A [K03868; EC 2.3.2.32]
* rl (122503165): mitogen-activated protein kinase 1 [K04371; EC 2.7.11.24]
* mts (122507018): serine\/threonine-protein phosphatase 2A catalytic subunit alpha isoform [K04382; EC 3.1.3.16]
* 122512419: CREB-binding protein isoform X1 [K04498; EC 2.3.1.48]
* Med (122502919): mothers against decapentaplegic homolog 4 [K04501]
* Rho1 (122501931): ras-like GTP-binding protein Rho1 isoform X1 [K04513]
* 122501675: rho-associated protein kinase 1 [K04514; EC 2.7.11.39]
* sog (122512669): chordin [K04657]
* wit (122501325): bone morphogenetic protein receptor type-2 [K04671; EC 2.7.11.30]
* babo (122508880): TGF-beta receptor type-1 isoform X1 [K04674; EC 2.7.11.30]
* sax (122503888): activin receptor type-1-like [K04675; EC 2.7.11.30]
* Mad (122506556): mothers against decapentaplegic homolog 1 [K04676]
* Dad (122501833): mothers against decapentaplegic homolog 6 [K04677]
* Smurf (122503106): E3 ubiquitin-protein ligase SMURF1 [K04678; EC 2.3.2.26]
* 122507410: retinoblastoma-like protein 1 [K04681]
* 122512410: transcription factor E2F4/5 [K04682]
* Dp (122500212): transcription factor Dp-1 [K04683]
* 122512578: ribosomal protein S6 kinase beta-1-like [K04688; EC 2.7.11.1]
* 122512646: ribosomal protein S6 kinase beta-1-like [K04688; EC 2.7.11.1]
* 122502258: histone deacetylase HDAC1-like [K06067; EC 3.5.1.98]
* HDAC1 (122505000): histone deacetylase HDAC1 [K06067; EC 3.5.1.98]
* fra (122506419): neogenin isoform X1 [K06766]
* Sin3A (122513120): paired amphipathic helix protein Sin3a [K11644]
* tkv (122503565): bone morphogenetic protein receptor type-1B [K13578; EC 2.7.11.30]
* put (122509265): activin receptor type-2A [K13596; EC 2.7.11.30]
* gbb (122505571): bone morphogenetic protein 7 [K16621]
* 122499212: homeobox protein TGIF1 [K19383]
* 122511199: bone morphogenetic protein 2 [K21283]
* Smox (122509921): mothers against decapentaplegic homolog 3 [K23605]
* 122497759: Ski oncogene [K26503]
* l(2)k09913 (122511272): transmembrane protein 53 [K28359]
